Isoprenoid biosynthesis in Zophobihabitans entericus IPMB12

Genome GCF_011745665.1 (Gammaproteobacteria); 10 of 18 orthologous groups present.

- GpsA, Glycerol-3-phosphate dehydrogenase (COG0240; EC 1.1.1.94): IPMB12_RS00610 (WP_166913933.1, 339 aa)
  (1) sn-glycerol 3-phosphate + NAD(+) = dihydroxyacetone phosphate + NADH + H(+). (2) sn-glycerol 3-phosphate + NADP(+) = dihydroxyacetone phosphate + NADPH + H(+)
- DAK1, Dihydroxyacetone kinase (COG2376; EC 2.7.1.29;EC 2.7.1.121): IPMB12_RS01255 (WP_166914165.1, 586 aa), IPMB12_RS01405 (WP_166914219.1, 334 aa), IPMB12_RS01410 (WP_208293520.1, 212 aa), IPMB12_RS01430 (WP_166914228.1, 212 aa), IPMB12_RS01435 (WP_166914230.1, 338 aa), IPMB12_RS08410 (WP_166916778.1, 222 aa), IPMB12_RS08415 (WP_166916780.1, 336 aa)
  dihydroxyacetone + ATP = dihydroxyacetone phosphate + ADP + H(+); dihydroxyacetone + phosphoenolpyruvate = dihydroxyacetone phosphate + pyruvate
- GldA, Glycerol dehydrogenase (COG0371; EC 1.1.1.6): IPMB12_RS01250 (WP_166914163.1, 378 aa)
  glycerol + NAD(+) = dihydroxyacetone + NADH + H(+)
- Dxr, 1-deoxy-D-xylulose 5-phosphate reductoisomerase (COG0743; EC 1.1.1.267): IPMB12_RS01500 (WP_166914255.1, 395 aa)
  2-C-methyl-D-erythritol 4-phosphate + NADP(+) = 1-deoxy-D-xylulose 5-phosphate + NADPH + H(+)
- IspA, Geranylgeranyl pyrophosphate synthase (COG0142; EC 2.5.1.10): IPMB12_RS03370 (WP_166914953.1, 327 aa), IPMB12_RS04235 (WP_208293547.1, 295 aa)
  isopentenyl diphosphate + (2E)-geranyl diphosphate = (2E,6E)-farnesyl diphosphate + diphosphate
- IspD, 2-C-methyl-D-erythritol 4-phosphate cytidylyltransferase (COG1211; EC 2.7.7.60): IPMB12_RS04825 (WP_228720401.1, 236 aa)
  2-C-methyl-D-erythritol 4-phosphate + CTP + H(+) = 4-CDP-2-C-methyl-D-erythritol + diphosphate
- IspE, 4-diphosphocytidyl-2-C-methyl-D-erythritol 2-phosphate synthase (COG1947; EC 2.7.1.148): IPMB12_RS10670 (WP_166917406.1, 284 aa)
  4-CDP-2-C-methyl-D-erythritol + ATP = 4-CDP-2-C-methyl-D-erythritol 2-phosphate + ADP + H(+)
- IspF, 2-C-methyl-D-erythritol 2,4-cyclodiphosphate synthase (COG0245; EC 4.6.1.12): IPMB12_RS04830 (WP_166915477.1, 159 aa)
  4-CDP-2-C-methyl-D-erythritol 2-phosphate = 2-C-methyl-D-erythritol 2,4-cyclic diphosphate + CMP
- IspG, 4-hydroxy-3-methylbut-2-enyl diphosphate synthase IspG/GcpE (COG0821; EC 1.17.7.1;EC 1.17.7.3): IPMB12_RS03045 (WP_166914835.1, 369 aa)
  (2E)-4-hydroxy-3-methylbut-2-enyl diphosphate + 2 oxidized [2Fe-2S]-[ferredoxin] + H2O = 2-C-methyl-D-erythritol 2,4-cyclic diphosphate + 2 reduced [2Fe-2S]-[ferredoxin] + H(+); (2E)-4-hydroxy-3-methylbut-2-enyl diphosphate + oxidized [flavodoxin] + H2O + 2 H(+) = 2-C-methyl-D-erythritol 2,4-cyclic diphosphate + reduced [flavodoxin]
- IspH, 4-Hydroxy-3-methylbut-2-enyl diphosphate reductase IspH (COG0761; EC 1.17.7.4): IPMB12_RS11250 (WP_166917509.1, 316 aa)
  (1) isopentenyl diphosphate + 2 oxidized [2Fe-2S]-[ferredoxin] + H2O = (2E)-4-hydroxy-3-methylbut-2-enyl diphosphate + 2 reduced [2Fe-2S]-[ferredoxin] + 2 H(+). (2) dimethylallyl diphosphate + 2 oxidized [2Fe-2S]-[ferredoxin] + H2O = (2E)-4-hydroxy-3-methylbut-2-enyl diphosphate + 2 reduced [2Fe-2S]-[ferredoxin] + 2 H(+)
Not found in this genome: GlpA (COG0578), PksG (COG3425), HMG1 (COG1257), ERG12 (COG1577), ERG8 (COG3890), MVD1 (COG3407), Idi (COG1443), LldD (COG1304)
